Organism: Porphyromonas gingivalis ATCC 33277. Proteins placed by automatic annotation (unreviewed entries).

Sub-pathway: L-leucine from 3-methyl-2-oxobutanoate
Step 4 of 4: branched-chain-amino-acid transaminase (EC 2.6.1.42). Genes: PGN_1080 (B2RJQ4)
  L-valine + 2-oxoglutarate = 3-methyl-2-oxobutanoate + L-glutamate [RHEA:24813]
  L-leucine + 2-oxoglutarate = 4-methyl-2-oxopentanoate + L-glutamate [RHEA:18321]
  L-isoleucine + 2-oxoglutarate = (S)-3-methyl-2-oxopentanoate + L-glutamate [RHEA:24801]

Pathway: L-leucine biosynthesis (amino-acid biosynthesis) in Porphyromonas gingivalis ATCC 33277.
